Organism: Rissa tridactyla. Proteins placed by automatic annotation (unreviewed entries).

Sub-pathway: L-cysteine from L-homocysteine and L-serine
Step 2 of 2: cystathionine gamma-lyase (EC 4.4.1.1); homocysteine desulfhydrase (EC 4.4.1.2). Genes: Cth (RISTRI_R10128, A0A7L3SXT8)
  L,L-cystathionine + H2O = 2-oxobutanoate + L-cysteine + NH4(+) [RHEA:14005]
  L-cysteine + H2O = hydrogen sulfide + pyruvate + NH4(+) + H(+) [RHEA:24931]
  L-homoserine = 2-oxobutanoate + NH4(+) [RHEA:24923]
  L-homocysteine + H2O = 2-oxobutanoate + hydrogen sulfide + NH4(+) + H(+) [RHEA:14501]
  L-selenocystathionine + H2O = L-selenocysteine + 2-oxobutanoate + NH4(+) [RHEA:31151]

Pathway: L-cysteine biosynthesis (amino-acid biosynthesis) in Rissa tridactyla.
